Organism: Nitrosomonas cryotolerans ATCC 49181. Proteins placed by automatic annotation (unreviewed entries).

Sub-pathway: (S)-dihydroorotate from bicarbonate
Step 1 of 3: carbamoyl-phosphate synthase (glutamine-hydrolyzing) (EC 6.3.5.5); glutaminase (EC 3.5.1.2). Genes: carA (SAMN02743940_0671, A0A1N6GET1)
  hydrogencarbonate + L-glutamine + 2 ATP + H2O = carbamoyl phosphate + L-glutamate + 2 ADP + phosphate + 2 H(+) [RHEA:18633]
  L-glutamine + H2O = L-glutamate + NH4(+) [RHEA:15889]
Step 1 of 3: carbamoyl-phosphate synthase (glutamine-hydrolyzing) (EC 6.3.5.5); carbamoyl-phosphate synthase (ammonia) (EC 6.3.4.16). Genes: carB (SAMN02743940_0670, A0A1N6GEC5)
  hydrogencarbonate + L-glutamine + 2 ATP + H2O = carbamoyl phosphate + L-glutamate + 2 ADP + phosphate + 2 H(+) [RHEA:18633]
  hydrogencarbonate + NH4(+) + 2 ATP = carbamoyl phosphate + 2 ADP + phosphate + 2 H(+) [RHEA:18029]
Step 2 of 3: aspartate carbamoyltransferase (EC 2.1.3.2). Genes: pyrB (SAMN02743940_0408, A0A1N6FUK2)
  carbamoyl phosphate + L-aspartate = N-carbamoyl-L-aspartate + phosphate + H(+) [RHEA:20013]
Step 3 of 3: dihydroorotase (EC 3.5.2.3). Genes: pyrC (SAMN02743940_2557, A0A1N6JF57)
  (S)-dihydroorotate + H2O = N-carbamoyl-L-aspartate + H(+) [RHEA:24296]

Sub-pathway: orotate from (S)-dihydroorotate (quinone route)
Step 1 of 1: dihydroorotate dehydrogenase (quinone) (EC 1.3.5.2). Genes: pyrD (SAMN02743940_1015, A0A1N6H4F5)
  (S)-dihydroorotate + a quinone = orotate + a quinol [RHEA:30187]

Sub-pathway: UMP from orotate
Step 1 of 2: orotate phosphoribosyltransferase (EC 2.4.2.10). Genes: pyrE (SAMN02743940_2500, A0A1N6JCX8)
  orotidine 5'-phosphate + diphosphate = orotate + 5-phospho-alpha-D-ribose 1-diphosphate [RHEA:10380]
Step 2 of 2: orotidine-5'-phosphate decarboxylase (EC 4.1.1.23). Genes: pyrF (SAMN02743940_0918, A0A1N6GY33)
  orotidine 5'-phosphate + H(+) = UMP + CO2 [RHEA:11596]

Pathway: UMP biosynthesis via de novo pathway (pyrimidine metabolism) in Nitrosomonas cryotolerans ATCC 49181.
